Organism: Arsenicitalea aurantiaca. Proteins placed by automatic annotation (unreviewed entries).

Sub-pathway: L-valine from pyruvate
Step 1 of 4: acetolactate synthase (EC 2.2.1.6). Genes: EMQ25_04210 (A0A433XM41), ilvN (EMQ25_04215, A0A433XM46)
  2 pyruvate + H(+) = (2S)-2-acetolactate + CO2 [RHEA:25249]
Step 2 of 4: ketol-acid reductoisomerase (NADP(+)) (EC 1.1.1.86); ketol-acid reductoisomerase [NAD(P)(+)] (EC 1.1.1.383). Genes: ilvC (EMQ25_04265, A0A433XM53)
  (2R)-2,3-dihydroxy-3-methylbutanoate + NADP(+) = (2S)-2-acetolactate + NADPH + H(+) [RHEA:22068]
  (2R,3R)-2,3-dihydroxy-3-methylpentanoate + NADP(+) = (S)-2-ethyl-2-hydroxy-3-oxobutanoate + NADPH + H(+) [RHEA:13493]
Step 3 of 4: dihydroxy-acid dehydratase (EC 4.2.1.9). Genes: ilvD (EMQ25_17255, A0A433X2S0), ilvD (EMQ25_12095, A0A433X7L6)
  (2R,3R)-2,3-dihydroxy-3-methylpentanoate = (S)-3-methyl-2-oxopentanoate + H2O [RHEA:27694]
  (2R)-2,3-dihydroxy-3-methylbutanoate = 3-methyl-2-oxobutanoate + H2O [RHEA:24809]
Step 4 of 4: branched-chain-amino-acid transaminase (EC 2.6.1.42). Genes: ilvE (EMQ25_03185, A0A433XLL0)
  L-valine + 2-oxoglutarate = 3-methyl-2-oxobutanoate + L-glutamate [RHEA:24813]
  L-isoleucine + 2-oxoglutarate = (S)-3-methyl-2-oxopentanoate + L-glutamate [RHEA:24801]
  L-leucine + 2-oxoglutarate = 4-methyl-2-oxopentanoate + L-glutamate [RHEA:18321]

Pathway: L-valine biosynthesis (amino-acid biosynthesis) in Arsenicitalea aurantiaca.
